Organism: Leeuwenhoekiella palythoae F5, genome GCF_020310025.1 (Bacteroidota); 3 of 4 orthologous groups of one pathway present.

- SerA, Phosphoglycerate dehydrogenase (COG0111; EC 1.1.1.95): LDL79_RS06150 (WP_225599558.1, 314 aa), LDL79_RS09360 (WP_225597514.1, 308 aa), LDL79_RS14315 (WP_072979448.1, 317 aa)
- SerC, Phosphoserine aminotransferase (COG1932; EC 2.6.1.52): LDL79_RS14320 (WP_225598196.1, 354 aa)
- GlyA, Glycine/serine hydroxymethyltransferase (COG0112; EC 2.1.2.1): LDL79_RS13575 (WP_072979732.1, 424 aa)
Not found in this genome: SerB (COG0560)

Pathway or system: Serine biosynthesis.
